Regulon: Seita.6G251900 targets
Species: Setaria italica
Database: PlantRegMap
Method: promoter scan with the factor's binding motif, no further support

Genes with the motif in their promoter (384):
Seita.1G001400, Seita.1G003700, Seita.1G008300, Seita.1G015500, Seita.1G019600, Seita.1G021900, Seita.1G031200, Seita.1G040900, Seita.1G042800, Seita.1G070800, Seita.1G071200, Seita.1G071300, Seita.1G086000, Seita.1G098500, Seita.1G104800, Seita.1G104900, Seita.1G106200, Seita.1G108700, Seita.1G110500, Seita.1G111000, Seita.1G112300, Seita.1G127700, Seita.1G128500, Seita.1G140100, Seita.1G151400,
Seita.1G152700, Seita.1G165200, Seita.1G165800, Seita.1G169600, Seita.1G169700, Seita.1G174400, Seita.1G184900, Seita.1G194100, Seita.1G204100, Seita.1G222600, Seita.1G231300, Seita.1G232500, Seita.1G247000, Seita.1G251600, Seita.1G262900, Seita.1G265100, Seita.1G284100, Seita.1G292000, Seita.1G304400, Seita.1G310600, Seita.1G310900, Seita.1G323500, Seita.1G324200, Seita.1G332100, Seita.1G341400,
Seita.1G358000, Seita.1G359000, Seita.1G370100, Seita.1G370400, Seita.2G021800, Seita.2G053900, Seita.2G054600, Seita.2G080900, Seita.2G092400, Seita.2G130200, Seita.2G136600, Seita.2G143900, Seita.2G152800, Seita.2G158300, Seita.2G169300, Seita.2G179800, Seita.2G189200, Seita.2G194000, Seita.2G214800, Seita.2G218600, Seita.2G248700, Seita.2G268800, Seita.2G269700, Seita.2G283100, Seita.2G287500,
Seita.2G295900, Seita.2G296000, Seita.2G297000, Seita.2G308000, Seita.2G324100, Seita.2G326900, Seita.2G330500, Seita.2G335100, Seita.2G355100, Seita.2G363400, Seita.2G426900, Seita.2G435400, Seita.2G437600, Seita.3G003000, Seita.3G014500, Seita.3G024000, Seita.3G024900, Seita.3G041900, Seita.3G054400, Seita.3G054500, Seita.3G069400, Seita.3G071900, Seita.3G076400, Seita.3G076500, Seita.3G094000,
Seita.3G097100, Seita.3G099000, Seita.3G099600, Seita.3G099700, Seita.3G113200, Seita.3G116600, Seita.3G120300, Seita.3G124100, Seita.3G138500, Seita.3G149400, Seita.3G157400, Seita.3G158200, Seita.3G167100, Seita.3G172900, Seita.3G183700, Seita.3G185400, Seita.3G198000, Seita.3G222300, Seita.3G225400, Seita.3G236800, Seita.3G237800, Seita.3G256700, Seita.3G257400, Seita.3G265100, Seita.3G278500,
Seita.3G287700, Seita.3G287900, Seita.3G299300, Seita.3G320500, Seita.3G321100, Seita.3G361200, Seita.3G364700, Seita.3G365700, Seita.3G367600, Seita.3G371500, Seita.4G002500, Seita.4G003100, Seita.4G003500, Seita.4G004300, Seita.4G036600, Seita.4G037200, Seita.4G048100, Seita.4G059000, Seita.4G061700, Seita.4G068800, Seita.4G068900, Seita.4G081800, Seita.4G087500, Seita.4G092800, Seita.4G141500,
Seita.4G143500, Seita.4G151800, Seita.4G172300, Seita.4G173800, Seita.4G177700, Seita.4G177800, Seita.4G186400, Seita.4G201000, Seita.4G202400, Seita.4G217400, Seita.4G219400, Seita.4G234600, Seita.4G236800, Seita.4G243900, Seita.4G257800, Seita.4G268300, Seita.4G268500, Seita.4G270100, Seita.4G291500, Seita.5G008600, Seita.5G019700, Seita.5G064300, Seita.5G068500, Seita.5G068600, Seita.5G073200,
Seita.5G075400, Seita.5G083700, Seita.5G088600, Seita.5G088900, Seita.5G095200, Seita.5G099000, Seita.5G101000, Seita.5G131000, Seita.5G139400, Seita.5G139500, Seita.5G164500, Seita.5G212700, Seita.5G220200, Seita.5G220700, Seita.5G223400, Seita.5G231200, Seita.5G231500, Seita.5G238500, Seita.5G239400, Seita.5G245100, Seita.5G254000, Seita.5G269200, Seita.5G275000, Seita.5G276400, Seita.5G279600,
Seita.5G281800, Seita.5G287100, Seita.5G291800, Seita.5G302100, Seita.5G309500, Seita.5G315800, Seita.5G321500, Seita.5G346300, Seita.5G356700, Seita.5G357800, Seita.5G360800, Seita.5G366500, Seita.5G372800, Seita.5G392700, Seita.5G397200, Seita.5G401300, Seita.5G404900, Seita.5G406600, Seita.5G413900, Seita.5G465700, Seita.6G003100, Seita.6G005400, Seita.6G018900, Seita.6G029700, Seita.6G036300,
Seita.6G038100, Seita.6G038300, Seita.6G050900, Seita.6G052300, Seita.6G056100, Seita.6G056200, Seita.6G067800, Seita.6G076200, Seita.6G080000, Seita.6G080100, Seita.6G083000, Seita.6G084000, Seita.6G089500, Seita.6G123100, Seita.6G123200, Seita.6G129400, Seita.6G146200, Seita.6G149500, Seita.6G152700, Seita.6G170700, Seita.6G174100, Seita.6G195400, Seita.6G201700, Seita.6G219800, Seita.6G220200,
Seita.6G225300, Seita.6G228700, Seita.6G249800, Seita.7G009300, Seita.7G013400, Seita.7G040200, Seita.7G046500, Seita.7G060200, Seita.7G060700, Seita.7G075600, Seita.7G075700, Seita.7G079800, Seita.7G081000, Seita.7G091600, Seita.7G100200, Seita.7G107500, Seita.7G116700, Seita.7G118000, Seita.7G118100, Seita.7G142900, Seita.7G144200, Seita.7G151100, Seita.7G160400, Seita.7G175200, Seita.7G178500,
Seita.7G182100, Seita.7G183300, Seita.7G203000, Seita.7G207000, Seita.7G210200, Seita.7G219900, Seita.7G228500, Seita.7G254900, Seita.7G260100, Seita.7G264300, Seita.7G267300, Seita.7G287300, Seita.7G292200, Seita.7G292500, Seita.7G293900, Seita.7G307900, Seita.7G308300, Seita.7G310100, Seita.7G327200, Seita.7G334000, Seita.8G001600, Seita.8G027100, Seita.8G034700, Seita.8G036300, Seita.8G039800,
Seita.8G057000, Seita.8G064400, Seita.8G064600, Seita.8G079300, Seita.8G091500, Seita.8G091700, Seita.8G100700, Seita.8G104300, Seita.8G104900, Seita.8G112700, Seita.8G118200, Seita.8G120100, Seita.8G169600, Seita.8G174400, Seita.8G175000, Seita.8G189300, Seita.8G191100, Seita.8G229100, Seita.8G250100, Seita.9G014000, Seita.9G032600, Seita.9G033000, Seita.9G035900, Seita.9G052400, Seita.9G065100,
Seita.9G065200, Seita.9G068700, Seita.9G087000, Seita.9G087100, Seita.9G116100, Seita.9G125100, Seita.9G128300, Seita.9G130000, Seita.9G134700, Seita.9G135900, Seita.9G154100, Seita.9G163400, Seita.9G169500, Seita.9G172300, Seita.9G177200, Seita.9G179600, Seita.9G181100, Seita.9G193300, Seita.9G209300, Seita.9G216100, Seita.9G234800, Seita.9G239700, Seita.9G258000, Seita.9G260400, Seita.9G264400,
Seita.9G269000, Seita.9G284600, Seita.9G292700, Seita.9G292800, Seita.9G294000, Seita.9G304900, Seita.9G326900, Seita.9G327900, Seita.9G336600, Seita.9G345900, Seita.9G366300, Seita.9G376100, Seita.9G399600, Seita.9G413500, Seita.9G425700, Seita.9G431800, Seita.9G444100, Seita.9G446100, Seita.9G449800, Seita.9G461300, Seita.9G473600, Seita.9G478500, Seita.9G490300, Seita.9G493500, Seita.9G502700,
Seita.9G506500, Seita.9G512700, Seita.9G516200, Seita.9G532500, Seita.9G558000, Seita.9G565600, Seita.9G572700, Seita.J003500, Seita.J009300
